Photosynthesis > photophosphorylation > photosystem II > PS-II complex > component PsbM
Oryza sativa ssp. indica, MapMan bin assignment (PLAZA 5.0)

Identifier: 1.1.1.2.7
Parent bin: Photosynthesis > photophosphorylation > photosystem II > PS-II complex

Genes assigned to this bin (1):
- OsR498G0612784300.01
